A KEGG organism pathway
Organism: Colletotrichum destructivum (Eukaryotes > Fungi > Ascomycetes > Sordariomycetes)
Derived from the reference map by orthology, which does not show that the pathway is active here.

## Reaction sequence 1
Step 1: D-Fructose 6-phosphate => D-Glucosamine 6-phosphate. L-Glutamine + D-Fructose 6-phosphate <=> L-Glutamate + D-Glucosamine 6-phosphate (R00768, EC 2.6.1.16). Catalysed by glutamine---fructose-6-phosphate transaminase (isomerizing): CDEST_02849 (87939352).
Step 2: D-Glucosamine 6-phosphate => N-Acetyl-D-glucosamine 6-phosphate. Acetyl-CoA + D-Glucosamine 6-phosphate <=> CoA + N-Acetyl-D-glucosamine 6-phosphate (R02058, EC 2.3.1.4). Catalysed by glucosamine-phosphate N-acetyltransferase: CDEST_14645 (87951145).
Step 3: N-Acetyl-D-glucosamine 6-phosphate <=> N-Acetyl-alpha-D-glucosamine 1-phosphate (R08193, EC 5.4.2.3). Catalysed by phosphoacetylglucosamine mutase: CDEST_10004 (87946506).
Step 4: N-Acetyl-alpha-D-glucosamine 1-phosphate => UDP-N-acetyl-alpha-D-glucosamine. UTP + N-Acetyl-alpha-D-glucosamine 1-phosphate <=> Diphosphate + UDP-N-acetyl-alpha-D-glucosamine (R00416, EC 2.7.7.23). Catalysed by UDP-N-acetylglucosamine/UDP-N-acetylgalactosamine diphosphorylase: CDEST_12288 (87948788).

## Reaction sequence 2
Step 1: alpha-D-Glucose => alpha-D-Glucose 6-phosphate. ATP + alpha-D-Glucose <=> ADP + alpha-D-Glucose 6-phosphate (R01786, EC 2.7.1.1). Catalysed by hexokinase: CDEST_02984 (87939487), CDEST_04270 (87940773), CDEST_07810 (87944313), CDEST_08791 (87945294).
Step 2: alpha-D-Glucose 6-phosphate <=> D-Glucose 1-phosphate. D-Glucose 1-phosphate <=> alpha-D-Glucose 6-phosphate (R00959, EC 5.4.2.2). Catalysed by phosphoglucomutase: CDEST_09864 (87946366).
Step 3: D-Glucose 1-phosphate <=> UDP-glucose. UTP + D-Glucose 1-phosphate <=> Diphosphate + UDP-glucose (R00289, EC 2.7.7.9). Catalysed by UTP--glucose-1-phosphate uridylyltransferase: CDEST_03323 (87939826).

## Reaction sequence 3
Step 1: D-Mannose => D-Mannose 6-phosphate. ATP + D-Mannose <=> ADP + D-Mannose 6-phosphate (R01326, EC 2.7.1.1). Catalysed by hexokinase: CDEST_02984, CDEST_04270, CDEST_07810, CDEST_08791.
Step 2: D-Mannose 6-phosphate <=> D-Mannose 1-phosphate (R01818, EC 5.4.2.8). Catalysed by phosphomannomutase: CDEST_02996 (87939499).
Step 3: D-Mannose 1-phosphate <=> GDP-mannose. GTP + D-Mannose 1-phosphate <=> Diphosphate + GDP-mannose (R00885, EC 2.7.7.13). Catalysed by mannose-1-phosphate guanylyltransferase: CDEST_08931 (87945434), CDEST_13183 (87949683).

## Reaction sequence 4
Step 1: alpha-D-Galactose => alpha-D-Galactose 1-phosphate. ATP + alpha-D-Galactose <=> ADP + alpha-D-Galactose 1-phosphate (R01092, EC 2.7.1.6). Catalysed by galactokinase: CDEST_09732 (87946235).
Step 2: alpha-D-Galactose 1-phosphate <=> UDP-alpha-D-galactose. UDP-glucose + alpha-D-Galactose 1-phosphate <=> D-Glucose 1-phosphate + UDP-alpha-D-galactose (R00955, EC 2.7.7.12). Catalysed by UDPglucose--hexose-1-phosphate uridylyltransferase: CDEST_10968 (87947468).

## Reaction sequence 5
Step 1: UDP-glucose <=> UDP-alpha-D-galactose (R00291, EC 5.1.3.2). Catalysed by UDP-glucose 4-epimerase: CDEST_10844 (87947344).
Step 2: UDP-alpha-D-galactose <=> UDP-alpha-D-galactofuranose (R00505, EC 5.4.99.9). Catalysed by UDP-galactopyranose mutase: CDEST_06534 (87943037).

## Further reactions
  N-Acetyl-alpha-D-galactosamine 1-phosphate <=> UDP-N-acetyl-D-galactosamine. UTP + N-Acetyl-alpha-D-galactosamine 1-phosphate <=> Diphosphate + UDP-N-acetyl-D-galactosamine (R10183, EC 2.7.7.83). Catalysed by UDP-N-acetylglucosamine/UDP-N-acetylgalactosamine diphosphorylase: CDEST_12288.
  UDP-glucose => UDP-glucuronate. UDP-glucose + H2O + 2 NAD+ <=> UDP-glucuronate + 2 NADH + 2 H+ (R00286, EC 1.1.1.22). Catalysed by UDPglucose 6-dehydrogenase: CDEST_03745 (87940248), CDEST_05807 (87942310), CDEST_14892 (87951392).
  D-Fructose 6-phosphate <=> D-Mannose 6-phosphate. D-Mannose 6-phosphate <=> D-Fructose 6-phosphate (R00772, EC 5.3.1.8). Catalysed by mannose-6-phosphate isomerase: CDEST_05589 (87942092), CDEST_13234 (87949734).
  D-Glucosamine 6-phosphate => D-Fructose 6-phosphate. D-Glucosamine 6-phosphate + H2O <=> D-Fructose 6-phosphate + Ammonia (R00765, EC 3.5.99.6). Catalysed by glucosamine-6-phosphate deaminase: CDEST_04268 (87940771), CDEST_08790 (87945293).
  UDP-N-acetyl-alpha-D-glucosamine => Chitin. UDP-N-acetyl-alpha-D-glucosamine + Chitin <=> UDP + Chitin (R02335, EC 2.4.1.16). Catalysed by chitin synthase: CDEST_03195 (87939698), CDEST_05099 (87941602), CDEST_05489 (87941992), CDEST_08440 (87944943), CDEST_08441 (87944944), CDEST_13556 (87950056), CDEST_13961 (87950461).
  Chitin => N-Acetyl-D-glucosamine. Chitin + H2O <=> N-Acetyl-D-glucosamine + Chitin (R01206, EC 3.2.1.14, 3.2.1.231). Catalysed by chitinase: CDEST_00238 (87936741), CDEST_02803 (87939306), CDEST_03783 (87940286), CDEST_07185 (87943688), CDEST_08708 (87945211), CDEST_10266 (87946768), CDEST_10644 (87947144), CDEST_12553 (87949053), CDEST_12575 (87949075), CDEST_15403 (87951903), CDEST_15496 (87951996); exo-chitodextrinase (reducing end): CDEST_12890 (87949390).
  N-Acetyl-D-glucosamine 6-phosphate => D-Glucosamine 6-phosphate. N-Acetyl-D-glucosamine 6-phosphate + H2O <=> D-Glucosamine 6-phosphate + Acetate (R02059, EC 3.5.1.25). Catalysed by N-acetylglucosamine-6-phosphate deacetylase: CDEST_08788 (87945291).
  D-Glucosamine => D-Glucosamine 6-phosphate. ATP + D-Glucosamine <=> ADP + D-Glucosamine 6-phosphate (R01961, EC 2.7.1.1). Catalysed by hexokinase: CDEST_02984, CDEST_04270, CDEST_07810, CDEST_08791.
  Chitin => Chitobiose. Chitin + H2O <=> Chitobiose + Chitin (R02334, EC 3.2.1.14). Catalysed by chitinase: CDEST_00238, CDEST_02803, CDEST_03783, CDEST_07185, CDEST_08708, CDEST_10266, CDEST_10644, CDEST_12553, CDEST_12575, CDEST_15403, CDEST_15496.
  Chitobiose => N-Acetyl-D-glucosamine. Chitobiose + H2O <=> 2 N-Acetyl-D-glucosamine (R00022, EC 3.2.1.52). Catalysed by beta-N-acetylhexosaminidase: CDEST_08787 (87945290); hexosaminidase: CDEST_02693 (87939196), CDEST_07524 (87944027), CDEST_14941 (87951441).
  alpha-D-Glucose 6-phosphate <=> beta-D-Fructose 6-phosphate (R02740, EC 5.3.1.9). Catalysed by glucose-6-phosphate isomerase: CDEST_10606 (87947106).
  alpha-D-Glucose 6-phosphate <=> D-Fructose 6-phosphate (R13199, EC 5.3.1.9). Catalysed by glucose-6-phosphate isomerase: CDEST_10606.
  1,4-beta-D-Xylan => D-Xylose. D-Xylose + 1,4-beta-D-Xylan <=> 1,4-beta-D-Xylan + H2O (R01433, EC 3.2.1.37). Catalysed by xylan 1,4-beta-xylosidase: CDEST_00442 (87936945); xylan 1,4-beta-xylosidase: CDEST_13174 (87949674).
  Arabinan => L-Arabinose. Arabinan + H2O <=> Arabinan + L-Arabinose (R01762, EC 3.2.1.55). Catalysed by alpha-L-arabinofuranosidase: CDEST_04022 (87940525), CDEST_09625 (87946128).
  D-Fructose => D-Fructose 6-phosphate. ATP + D-Fructose <=> ADP + D-Fructose 6-phosphate (R00760, EC 2.7.1.1). Catalysed by hexokinase: CDEST_02984, CDEST_04270, CDEST_07810, CDEST_08791.

Name of this pathway: Amino sugar and nucleotide sugar metabolism - Colletotrichum destructivum
KEGG pathway cdet00520
Class: Metabolism > Glycan biosynthesis and metabolism

## Modules complete in this genome
  UDP-Glc biosynthesis, Glc => UDP-Glc (M00549)
  UDP-Gal biosynthesis, Gal => UDP-Gal (M00554)
  UDP-GlcNAc biosynthesis, eukaryotes, Fru-6P => UDP-GlcNAc (M00892)
  UDP-Galf biosynthesis, UDP-Glc => UDP-Galf (M01004)
  GDP-Man biosynthesis, Man => GDP-Man (M01015)
  GDP-Man biosynthesis, Fru-6P => GDP-Man (M01000)
